Heparan sulfate degradation in Cynoglossus semilaevis
Subsystem of 244447 (GEMsforTrophicLevels), a genome-scale metabolic model of Cynoglossus semilaevis. It holds 27 reactions and 12 genes.

1. HMR_7225, EC 3.2.1.166
   H2O + heparan sulfate proteoglycan -> [protein]-L-serine + heparan sulfate, free chain  (lysosome)
   Genes: hpse or hpse2

2. HMR_7227, EC 3.10.1.1
   H2O + heparan sulfate, degradation product 1 -> H+ + heparan sulfate, degradation product 2 + sulfate  (lysosome)
   Genes: sgsh or LOC103383953

3. HMR_7228, EC 2.3.1.78
   acetyl-CoA [cytosol] + heparan sulfate, degradation product 2 [lysosome] -> CoA [cytosol] + H+ [lysosome] + heparan sulfate, degradation product 3 [lysosome]
   Genes: hgsnat

4. HMR_7229, EC 3.2.1.50
   H2O + heparan sulfate, degradation product 3 -> heparan sulfate, degradation product 4 + N-acetylglucosamine  (lysosome)
   Genes: naglu

5. HMR_7230, EC 3.2.1.76
   H2O + heparan sulfate, degradation product 4 -> heparan sulfate, degradation product 5 + L-iduronic acid  (lysosome)
   Genes: idua

6. HMR_7232, EC 3.10.1.1
   H2O + heparan sulfate, degradation product 6 -> H+ + heparan sulfate, degradation product 7 + sulfate  (lysosome)
   Genes: sgsh or LOC103383953

7. HMR_7233, EC 2.3.1.78
   acetyl-CoA [cytosol] + heparan sulfate, degradation product 7 [lysosome] -> CoA [cytosol] + H+ [lysosome] + heparan sulfate, degradation product 8 [lysosome]
   Genes: hgsnat

8. HMR_7234, EC 3.2.1.50
   H2O + heparan sulfate, degradation product 8 -> heparan sulfate, degradation product 9 + N-acetylglucosamine  (lysosome)
   Genes: naglu

9. HMR_7235, EC 3.2.1.31
   H2O + heparan sulfate, degradation product 9 -> glucuronate + heparan sulfate, degradation product 10  (lysosome)
   Genes: kl or gusb

10. HMR_7236
   H2O + heparan sulfate, degradation product 10 -> H+ + heparan sulfate, degradation product 11 + sulfate  (lysosome)

11. HMR_7238, EC 3.10.1.1
   H2O + heparan sulfate, degradation product 12 -> H+ + heparan sulfate, degradation product 13 + sulfate  (lysosome)
   Genes: sgsh or LOC103383953

12. HMR_7239, EC 2.3.1.78
   acetyl-CoA [cytosol] + heparan sulfate, degradation product 13 [lysosome] -> CoA [cytosol] + H+ [lysosome] + heparan sulfate, degradation product 14 [lysosome]
   Genes: hgsnat

13. HMR_7240, EC 3.2.1.50
   H2O + heparan sulfate, degradation product 14 -> heparan sulfate, degradation product 15 + N-acetylglucosamine  (lysosome)
   Genes: naglu

14. HMR_7241, EC 3.1.6.13
   H2O + heparan sulfate, degradation product 15 -> H+ + heparan sulfate, degradation product 16 + sulfate  (lysosome)
   Genes: ids

15. HMR_7242, EC 3.2.1.76
   H2O + heparan sulfate, degradation product 16 -> heparan sulfate, degradation product 17 + L-iduronic acid  (lysosome)
   Genes: idua

16. HMR_7243
   H2O + heparan sulfate, degradation product 17 -> H+ + heparan sulfate, degradation product 18 + sulfate  (lysosome)

17. HMR_7244, EC 3.10.1.1
   H2O + heparan sulfate, degradation product 18 -> H+ + heparan sulfate, degradation product 19 + sulfate  (lysosome)
   Genes: sgsh or LOC103383953

18. HMR_7245, EC 2.3.1.78
   acetyl-CoA [cytosol] + heparan sulfate, degradation product 19 [lysosome] -> CoA [cytosol] + H+ [lysosome] + heparan sulfate, degradation product 20 [lysosome]
   Genes: hgsnat

19. HMR_7246, EC 3.2.1.50
   H2O + heparan sulfate, degradation product 20 -> heparan sulfate, degradation product 21 + N-acetylglucosamine  (lysosome)
   Genes: naglu

20. HMR_7247, EC 3.1.6.13
   H2O + heparan sulfate, degradation product 21 -> H+ + heparan sulfate, degradation product 22 + sulfate  (lysosome)
   Genes: ids

21. HMR_7248, EC 3.2.1.76
   H2O + heparan sulfate, degradation product 22 -> heparan sulfate, degradation product 23 + L-iduronic acid  (lysosome)
   Genes: idua

22. HMR_7249
   H2O + heparan sulfate, degradation product 23 -> H+ + heparan sulfate, degradation product 24 + sulfate  (lysosome)

23. HMR_7250, EC 3.2.1.50
   H2O + heparan sulfate, degradation product 24 -> heparan sulfate, degradation product 25 + N-acetylglucosamine  (lysosome)
   Genes: naglu

24. HMR_7251
   3 H2O + heparan sulfate, degradation product 25 -> D-xylose + 2 galactose + glucuronate  (lysosome)

25. HMR_7571, EC 3.2.1.31
   H2O + hyaluronate -> glucuronate + hyaluronan degradation product 1  (lysosome)
   Genes: kl or gusb

26. HMR_7572, EC 3.2.1.52
   H2O + hyaluronan degradation product 1 -> hyaluronan biosynthesis, precursor 1 + N-acetylglucosamine  (lysosome)
   Genes: hexd or hexb

27. HMR_7573
   2 H2O + hyaluronan biosynthesis, precursor 1 -> glucuronate + N-acetylglucosamine  (lysosome)
   Genes: gusb